# A0A3L6E0H5
Organism: Zea mays

Ligands in cell-cell communication lists:
1. A0A1D6L1L7: listed by PlantPhoneDB; from orthologs
2. A0A1D6L1L9: listed by PlantPhoneDB; from orthologs
3. A0A3L6ETI3: listed by PlantPhoneDB; from orthologs
4. A0A3L6FB01: listed by PlantPhoneDB; from orthologs
5. B6TUU4: listed by PlantPhoneDB; from orthologs
6. B8A1A6: listed by PlantPhoneDB; from orthologs